Adenosylcobalamin biosynthesis in Senegalimassilia anaerobia

Class: Cofactor biosynthesis. Proteins placed by automatic annotation (unreviewed entries).

Sub-pathway: cob(II)yrinate a,c-diamide from precorrin-2 (aerobic route)
Step 9 of 10: hydrogenobyrinic acid a,c-diamide synthase (glutamine-hydrolyzing) (EC 6.3.5.9). Genes: cobB (C1880_01510, A0A369LG02)
  hydrogenobyrinate + 2 L-glutamine + 2 ATP + 2 H2O = hydrogenobyrinate a,c-diamide + 2 L-glutamate + 2 ADP + 2 phosphate + 2 H(+) [RHEA:12544]

Sub-pathway: cob(II)yrinate a,c-diamide from sirohydrochlorin (anaerobic route)
Step 6 of 10: cobalt-precorrin-5B (C(1))-methyltransferase (EC 2.1.1.195). Genes: cbiD (C1880_01535, A0A369LE53)
  Co-precorrin-5B + S-adenosyl-L-methionine = Co-precorrin-6A + S-adenosyl-L-homocysteine [RHEA:26285]

Sub-pathway: adenosylcobalamin from cob(II)yrinate a,c-diamide
Step 5 of 7: adenosylcobinamide-phosphate guanylyltransferase (EC 2.7.7.62); adenosylcobinamide kinase (EC 2.7.1.156). Genes: C1880_01500 (A0A369LDW6)
  adenosylcob(III)inamide phosphate + GTP + H(+) = adenosylcob(III)inamide-GDP + diphosphate [RHEA:22712]
  adenosylcob(III)inamide + ATP = adenosylcob(III)inamide phosphate + ADP + H(+) [RHEA:15769]
  adenosylcob(III)inamide + GTP = adenosylcob(III)inamide phosphate + GDP + H(+) [RHEA:15765]
Step 7 of 7: adenosylcobinamide-GDP ribazoletransferase (EC 2.7.8.26). Genes: cobS (C1880_01495, A0A369LFR6)
  alpha-ribazole 5'-phosphate + adenosylcob(III)inamide-GDP = adenosylcob(III)alamin 5'-phosphate + GMP + H(+) [RHEA:23560]
  alpha-ribazole + adenosylcob(III)inamide-GDP = adenosylcob(III)alamin + GMP + H(+) [RHEA:16049]

Not placed at a step:
Other members. Genes: cobJ (C1880_01520, A0A369LD11), cobK (C1880_01465, A0A369LEB2), C1880_01515 (A0A369LEK2), cobD (C1880_01485, A0A369LFU8), cobM (C1880_01540, A0A369LH35), cobQ (C1880_01475, A0A369LHB3), cobI (C1880_01530, A0A369LHC2)
